L-serine biosynthesis in Leucothrix pacifica

Class: Amino-acid biosynthesis. Proteins placed by automatic annotation (unreviewed entries).

Sub-pathway: L-serine from 3-phospho-D-glycerate
Step 2 of 3: phosphoserine transaminase (EC 2.6.1.52). Genes: serC (DKW60_06495, A0A317CKG7)
  O-phospho-L-serine + 2-oxoglutarate = 3-phosphooxypyruvate + L-glutamate [RHEA:14329]
  4-(phosphooxy)-L-threonine + 2-oxoglutarate = (R)-3-hydroxy-2-oxo-4-phosphooxybutanoate + L-glutamate [RHEA:16573]
